Pathway: Non-homologous end-joining - Terrabacter sp. C0L_2
KEGG pathway ted03450
Organism: Terrabacter sp. C0L_2 (Prokaryotes > Bacteria > Actinomycetota > Terrabacter)
Genes are placed on KEGG's reference pathway by orthology. The organism may not use every step.
Class: Genetic Information Processing > Replication and repair

## Genes
U5C87_08875: Ku protein [K10979]
ligD (U5C87_08880): non-homologous end-joining DNA ligase [K01971; EC 6.5.1.1]
ligD (U5C87_08885): non-homologous end-joining DNA ligase [K01971; EC 6.5.1.1]
